Ethanolamine degradation in Bradyrhizobium retamae

Class: Amine and polyamine degradation. Proteins placed by automatic annotation (unreviewed entries).

Member: ethanolamine ammonia-lyase (EC 4.3.1.7). Genes: eutC (CQ13_13210, A0A0R3MEJ6), eutB (CQ13_13200, A0A0R3MEW8)
  ethanolamine = acetaldehyde + NH4(+) [RHEA:15313]
